One subsystem of EMBL GEMs Brevibacillus panacihumi W25, a genome-scale metabolic model of Brevibacillus panacihumi W25: 10 reactions and 11 genes.
The model file names no subsystems; reactions are grouped by the subsystem or pathway that their identifiers have in BiGG, VMH, KEGG or MetaCyc, so a group may be only a fragment of its pathway.

1. Aldehyde dehydrogenase  propanal  NAD
   H2O + NAD+ + Propanal -> 2 H+ + NADH + Propionate (n-C3:0)  (cytosol)
   Genes: WP_023555553.1 or WP_023558015.1

2. Aldehyde dehydrogenase  aminoacetaldehyde  NAD
   H2O + NAD+ + Aminoacetaldehyde -> Glycine + H+ + NADH  (cytosol)
   Genes: WP_023555553.1 or WP_023558015.1

3. Aldehyde dehydrogenase  hexanal  NAD, EC 1.2.1.3, 1.2.1.36, 1.2.1.48
   H2O + NAD+ + Hexanal -> 2 H+ + Hexanoate (n-C6:0) + NADH  (cytosol)
   Genes: WP_023555553.1 or WP_023558015.1

4. Arabinose reductase, EC 1.1.1.2, 1.1.1.21
   L-Arabinose + H+ + NADPH <-> NADP+ + L Arabinitol  (cytosol)
   Genes: WP_023555076.1 or WP_023557810.1

5. FORAMD, EC 3.5.1.49
   H2O + Formamide -> Formate + Ammonium  (cytosol)

6. Glyoxalate carboligase, EC 4.1.1.47
   2 Glyoxylate + H+ -> CO2 + 2 Hydroxy 3 oxopropanoate  (cytosol)
   Genes: WP_084567936.1

7. 2 hydroxy 3 oxopropionate reductase  NAD, EC 1.1.1, 1.1.1.60
   (R)-Glycerate + NAD+ <-> H+ + NADH + 2 Hydroxy 3 oxopropanoate  (cytosol)
   Genes: WP_023558053.1

8. Salicin 6 phosphate glucohydrolase, EC 3.2.1.86
   H2O + Salicin 6-phosphate -> D-Glucose 6-phosphate + 2 Hydroxymethyl phenol  (cytosol)
   Genes: WP_023559235.1

9. Succinate dehydrogenase
   FADH2 [cytosol] + 2 H+ [extracellular space] + Menaquinone 7 [cytosol] -> FAD [cytosol] + 2 H+ [cytosol] + Menaquinol 7 [cytosol]
   Genes: WP_023555100.1 and WP_023555101.1 and WP_023555102.1

10. Tartrate decarboxylase, EC 4.1.1.73
   H+ + L-tartrate -> CO2 + (R)-Glycerate  (cytosol)
   Genes: WP_023559245.1

Genes: WP_023555553.1, WP_023558015.1, WP_023555076.1, WP_023557810.1, WP_084567936.1, WP_023558053.1, WP_023559235.1, WP_023555100.1, WP_023555101.1, WP_023555102.1, WP_023559245.1

Subsystem: Carbohydrates and related molecules